# Protein homeostasis > ubiquitin-proteasome system > ubiquitin-fold protein deconjugation > ubiquitin deconjugation > UBP deubiquitinase activities > deubiquitinase (UBP12-13)

Organism: Schrenkiella parvula
Source: MapMan bin assignment (PLAZA 5.0)

Genes assigned to this bin (2):
- Sp3g10120
- Sp6g36260

Identifier: 19.2.3.1.1.5
Parent bin: Protein homeostasis > ubiquitin-proteasome system > ubiquitin-fold protein deconjugation > ubiquitin deconjugation > UBP deubiquitinase activities
